Terpenoid backbone biosynthesis in Coraliomargarita sp. CAG:312 (metagenomic species pangenome msp_0503)
Subsystem of Gut microbiome atlas model msp_0503, a genome-scale metabolic model of Coraliomargarita sp. CAG:312 (metagenomic species pangenome msp_0503). It holds 16 reactions.
The model file names no subsystems; reactions are grouped by the subsystem or pathway that their identifiers have in BiGG, VMH, KEGG or MetaCyc, so a group may be only a fragment of its pathway.

1. (R)-Mevalonate:NAD+ oxidoreductase (CoA-acetylating), EC 1.1.1.88
   2 NAD + CoA + Mevalonic acid <-> 2 NADH + 2 H+ + HMG-CoA  (cytosol)

2. ATP:(R)-5-phosphomevalonate phosphotransferase, EC 2.7.4.2
   ATP + 5-phosphomevalonate <-> ADP + 5-diphosphomevalonate  (cytosol)

3. ATP:(R)-5-diphosphomevalonate carboxy-lyase (dehydrating), EC 4.1.1.33
   ATP + 5-diphosphomevalonate -> ADP + Phosphate + CO2 + Isopentenyldiphosphate  (cytosol)

4. Isopentenyl-diphosphate delta3-delta2-isomerase, EC 5.3.3.2
   Isopentenyldiphosphate <-> DMAPP  (cytosol)

5. Dimethylallyl-diphosphate:isopentenyl-diphosphate, EC 2.5.1.1, 2.5.1.10, 2.5.1.29
   Isopentenyldiphosphate + DMAPP -> PPi + Geranyldiphosphate  (cytosol)

6. Geranyl-diphosphate:isopentenyl-diphosphate geranyltrans-transferase, EC 2.5.1.1, 2.5.1.10, 2.5.1.29
   Isopentenyldiphosphate + Geranyldiphosphate -> PPi + Farnesyldiphosphate  (cytosol)

7. trans,trans-Farnesyl-diphosphate:isopentenyl-diphosphate, EC 2.5.1.29
   Isopentenyldiphosphate + Farnesyldiphosphate -> PPi + Geranylgeranyl diphosphate  (cytosol)

8. decaprenyl synthase, EC 2.5.1.91
   7 Isopentenyldiphosphate + Farnesyldiphosphate -> 7 PPi + all trans Decaprenyl diphosphate  (cytosol)

9. di-trans,poly-cis-Decaprenyl-diphosphate:isopentenyl-diphosphate, EC 2.5.1.31
   7 Isopentenyldiphosphate + trans,trans,cis-Geranylgeranyl diphosphate -> 7 PPi + Bactoprenyl diphosphate  (cytosol)

10. CTP: 2-C-Methyl-D-erythritol 4-phosphate cytidylyltransferase, EC 2.7.7.60
   CTP + 2-C-methyl-D-erythritol4-phosphate <-> PPi + 4--cytidine5-diphospho-2-C-methyl-D-erythritol  (cytosol)

11. ATP: 4-(Cytidine 5'-diphospho)-2-C-methyl-D-erythritol, EC 2.7.1.148
   ATP + 4--cytidine5-diphospho-2-C-methyl-D-erythritol <-> ADP + 2-phospho-4--cytidine5-diphospho-2-C-methyl-D-erythritol  (cytosol)

12. 2-Phospho-4-(cytidine 5'-diphospho)-2-C-methyl-D-erythritol, EC 4.6.1.12
   CMP + 2-C-methyl-D-erythritol2-4-cyclodiphosphate -> 2-phospho-4--cytidine5-diphospho-2-C-methyl-D-erythritol  (cytosol)

13. 1-Deoxy-D-xylulose-5-phosphate isomeroreductase, EC 1.1.1.267
   NADP + 2-C-methyl-D-erythritol4-phosphate <-> NADPH + H+ + 1-deoxy-D-xylulose5-phosphate  (cytosol)

14. (E)-4-hydroxy-3-methylbut-2-en-1-yl-diphosphate:oxidized ferredoxinoxidoreductase (hydrating), EC 1.17.7.1
   2-C-methyl-D-erythritol2-4-cyclodiphosphate + 2 Reducedferredoxin <-> H2O + 1-Hydroxy-2-methyl-2-butenyl 4-diphosphate + 2 Oxidizedferredoxin  (cytosol)

15. isopentenyl-diphosphate:NAD(P)+ oxidoreductase, EC 1.17.1.2
   NADPH + H+ + 1-Hydroxy-2-methyl-2-butenyl 4-diphosphate -> H2O + NADP + Isopentenyldiphosphate  (cytosol)

16. 1-hydroxy-2-methyl-2-(E)-butenyl 4-diphosphate reductase (dmpp), EC 1.17.1.2
   NADH + H+ + 1-Hydroxy-2-methyl-2-butenyl 4-diphosphate -> H2O + NAD + DMAPP  (cytosol)